Glycosphingolipid biosynthesis - lacto and neolacto series - Paralichthys olivaceus (Japanese flounder)
KEGG pathway pov00601
Organism: Paralichthys olivaceus (Japanese flounder) (Eukaryotes > Animals > Fishes > other Teleostei)
Derived from the reference map by orthology, which does not show that the pathway is active here.
Class: Metabolism > Glycan biosynthesis and metabolism

[Glycosphingolipid biosynthesis, lacto-series, LacCer => Lc4Cer (module M00070, complete in this genome)]
Step 1: Lactosylceramide => Lc3Cer. UDP-N-acetyl-D-glucosamine + Lactosylceramide <=> UDP + Lc3Cer (R05971, EC 2.4.1.206). Catalysed by beta-1,3-N-acetylglucosaminyltransferase 5: b3gnt5a (109625816), 109639539.
Step 2: Lc3Cer => Lc4Cer. UDP-D-galactose + Lc3Cer <=> UDP + Lc4Cer (R06006, EC 2.4.1.86). Catalysed by beta-1,3-galactosyltransferase 1: b3galt1b (109631229), 109640539; beta-1,3-galactosyltransferase 2: 109638318.

[Further reactions]
  Lc3Cer => Paragloboside. UDP-D-galactose + Lc3Cer <=> UDP + Paragloboside (R05977, EC 2.4.1.275, 2.4.1.-). Catalysed by beta-1,4-galactosyltransferase 1: 109629466; beta-1,4-galactosyltransferase 2: b4galt2 (109647156); beta-1,4-galactosyltransferase 4: b4galt4 (109628818).
  Lc4Cer => 3'-isoLM1. CMP-N-acetylneuraminate + Lc4Cer <=> CMP + 3'-isoLM1 (R06153, EC 2.4.3.6). Catalysed by N-acetyllactosaminide alpha-2,3-sialyltransferase (sialyltransferase 6): st3gal3b (109644729); beta-galactoside alpha-2,3-sialyltransferase (sialyltransferase 4C): st3gal4 (109634661).
  Paragloboside => nLc5Cer. UDP-N-acetyl-D-glucosamine + Paragloboside <=> UDP + nLc5Cer (R05975, EC 2.4.1.149). Catalysed by beta-1,3-N-acetylglucosaminyltransferase 3: b3gnt3 (109636623).
  nLc5Cer => nLc6Cer. UDP-D-galactose + nLc5Cer <=> UDP + nLc6Cer (R06033, EC 2.4.1.-). Catalysed by beta-1,4-galactosyltransferase 1: 109629466; beta-1,4-galactosyltransferase 4: b4galt4.
  nLc6Cer => nLc7Cer. UDP-N-acetyl-D-glucosamine + nLc6Cer <=> UDP + nLc7Cer (R05974, EC 2.4.1.149). Catalysed by beta-1,3-N-acetylglucosaminyltransferase 3: b3gnt3.
  VI2Fuc-nLc6 => (Gal)3 (Glc)1 (GlcNAc)2 (LFuc)2 (Cer)1. GDP-L-fucose + VI2Fuc-nLc6 <=> GDP + G00081 (R06076, EC 2.4.1.152). Catalysed by 4-galactosyl-N-acetylglucosaminide 3-alpha-L-fucosyltransferase: 109631852, fut9a (109636489); galactoside alpha-1,3-fucosyltransferase 4: 109630101.
  (Gal)3 (Glc)1 (GlcNAc)2 (LFuc)2 (Cer)1 => Trifucosyl Lewis y. GDP-L-fucose + G00081 <=> GDP + Trifucosyl Lewis y (R06227, EC 2.4.1.152, 2.4.1.-). Catalysed by 4-galactosyl-N-acetylglucosaminide 3-alpha-L-fucosyltransferase: 109631852, fut9a; galactoside alpha-1,3-fucosyltransferase 4: 109630101.
  nLc6Cer => V3Fuc-nLc6Cer. GDP-L-fucose + nLc6Cer <=> GDP + V3Fuc-nLc6Cer (R06038, EC 2.4.1.152, 2.4.1.-). Catalysed by 4-galactosyl-N-acetylglucosaminide 3-alpha-L-fucosyltransferase: 109631852, fut9a; galactoside alpha-1,3-fucosyltransferase 4: 109630101.
  V3Fuc-nLc6Cer => V3Fuc,III3Fuc-nLc6Cer. GDP-L-fucose + V3Fuc-nLc6Cer <=> GDP + V3Fuc,III3Fuc-nLc6Cer (R06221, EC 2.4.1.152, 2.4.1.-). Catalysed by 4-galactosyl-N-acetylglucosaminide 3-alpha-L-fucosyltransferase: 109631852, fut9a; galactoside alpha-1,3-fucosyltransferase 4: 109630101.
  nLc6Cer => III3Fuc-nLc6Cer. GDP-L-fucose + nLc6Cer <=> GDP + III3Fuc-nLc6Cer (R06230, EC 2.4.1.152, 2.4.1.-). Catalysed by 4-galactosyl-N-acetylglucosaminide 3-alpha-L-fucosyltransferase: 109631852, fut9a; galactoside alpha-1,3-fucosyltransferase 4: 109630101.
  IV2Fuc-nLc4Cer => III3,IV2Fuc-nLc4Cer. GDP-L-fucose + IV2Fuc-nLc4Cer <=> GDP + III3,IV2Fuc-nLc4Cer (R06095, EC 2.4.1.152, 2.4.1.-). Catalysed by 4-galactosyl-N-acetylglucosaminide 3-alpha-L-fucosyltransferase: 109631852, fut9a; galactoside alpha-1,3-fucosyltransferase 4: 109630101.
  Paragloboside => III3Fuc-nLc4Cer. GDP-L-fucose + Paragloboside <=> GDP + III3Fuc-nLc4Cer (R06025, EC 2.4.1.152, 2.4.1.-). Catalysed by 4-galactosyl-N-acetylglucosaminide 3-alpha-L-fucosyltransferase: 109631852, fut9a; galactoside alpha-1,3-fucosyltransferase 4: 109630101.
  Sialyl-3-paragloboside => 3',8'-LD1. CMP-N-acetylneuraminate + Sialyl-3-paragloboside <=> CMP + 3',8'-LD1 (R06032, EC 2.4.3.8). Catalysed by alpha-N-acetylneuraminate alpha-2,8-sialyltransferase (sialyltransferase 8A): st8sia1 (109632888).
  Sialyl-3-paragloboside => IV3NeuAc,III3Fuc-nLc4Cer. GDP-L-fucose + Sialyl-3-paragloboside <=> GDP + IV3NeuAc,III3Fuc-nLc4Cer (R06075, EC 2.4.1.-). Catalysed by galactoside alpha-1,3-fucosyltransferase 4: 109630101; galactoside alpha-1,3-fucosyltransferase 7: fut7 (109639089), fut7 (109643507).
  nLc8Cer => (Gal)4 (Glc)1 (GlcNAc)3 (LFuc)1 (Cer)1. GDP-L-fucose + nLc8Cer <=> GDP + G00084 (R06039, EC 2.4.1.152, 2.4.1.-). Catalysed by 4-galactosyl-N-acetylglucosaminide 3-alpha-L-fucosyltransferase: 109631852, fut9a; galactoside alpha-1,3-fucosyltransferase 4: 109630101.
  (Gal)4 (Glc)1 (GlcNAc)3 (LFuc)1 (Cer)1 => (Gal)4 (Glc)1 (GlcNAc)3 (LFuc)2 (Cer)1. GDP-L-fucose + G00084 <=> GDP + G00085 (R06222, EC 2.4.1.152, 2.4.1.-). Catalysed by 4-galactosyl-N-acetylglucosaminide 3-alpha-L-fucosyltransferase: 109631852, fut9a; galactoside alpha-1,3-fucosyltransferase 4: 109630101.
  (Gal)4 (Glc)1 (GlcNAc)3 (LFuc)2 (Cer)1 => (Gal)4 (Glc)1 (GlcNAc)3 (LFuc)3 (Cer)1. GDP-L-fucose + G00085 <=> GDP + G00086 (R06224, EC 2.4.1.152, 2.4.1.-). Catalysed by 4-galactosyl-N-acetylglucosaminide 3-alpha-L-fucosyltransferase: 109631852, fut9a; galactoside alpha-1,3-fucosyltransferase 4: 109630101.

[Modules complete in this genome]
  Glycosphingolipid biosynthesis, lacto-series, LacCer => Lc4Cer (M00070)
  Glycosphingolipid biosynthesis, neolacto-series, LacCer => nLc4Cer (M00071)
